Pantothenate/CoA biosynthesis in Intrasporangium calvum DSM 43043

Genome GCF_000184685.1 (Actinomycetota); 9 of 13 orthologous groups present.

- PanB, Ketopantoate hydroxymethyltransferase (COG0413; EC 2.1.2.11): INTCA_RS10320 (WP_013492860.1, 288 aa)
- PanE, Ketopantoate reductase (COG1893; EC 1.1.1.169): INTCA_RS02030 (WP_013491269.1, 292 aa)
- PanD, Aspartate 1-decarboxylase (COG0853; EC 4.1.1.11): INTCA_RS03095 (WP_041307215.1, 144 aa)
- GadA, Aspartate 1-decarboxylase (COG0076; EC 4.1.1.11): INTCA_RS14480 (WP_013493675.1, 453 aa)
- PanC, Pantothenate synthetase (pantoate--beta-alanine ligase, AMP-forming) (COG0414; EC 6.3.2.1): INTCA_RS03090 (WP_013491477.1, 315 aa)
- CoaA, Pantothenate kinase (COG1072; EC 2.7.1.33): INTCA_RS05040 (WP_041308419.1, 310 aa)
- CoaBC, Phosphopantothenoylcysteine synthetase (COG0452; EC 4.1.1.36;EC 6.3.2.5): INTCA_RS08170 (WP_013492439.1, 430 aa)
- CoaD, Phosphopantetheine adenylyltransferase (COG0669; EC 2.7.7.3): INTCA_RS11730 (WP_013493137.1, 162 aa)
- CoaE, Dephospho-CoA kinase (COG0237; EC 2.7.1.24): INTCA_RS08455 (WP_013492497.1, 400 aa)
Not found in this genome: aPPS (COG1701), PanK (COG5146), PoK (COG1829), CAB4 (COG1019)
